Cofactor and Prosthetic Group Biosynthesis in Pseudomonas salegens CECT 8338
Subsystem of EMBL GEMs Pseudomonas salegens CECT 8338, a genome-scale metabolic model of Pseudomonas salegens CECT 8338. It holds 121 reactions and 123 genes.
The model file names no subsystems; reactions are grouped by the subsystem or pathway that their identifiers have in BiGG, VMH, KEGG or MetaCyc, so a group may be only a fragment of its pathway.

1. 4-aminobenzoate synthase, EC 4.1.3.38
   4-amino-4-deoxychorismate => 4-Aminobenzoate + H+ + Pyruvate  (cytosol)
   Genes: WP_092385040.1 or WP_092385042.1

2. 1-deoxy-D-xylulose 5-phosphate synthase, EC 2.2.1.7
   Glyceraldehyde 3-phosphate + H+ + Pyruvate => CO2 + 1-deoxy-D-xylulose 5-phosphate  (cytosol)
   Genes: WP_092383118.1

3. 1-deoxy-D-xylulose reductoisomerase, EC 1.1.1.267
   1-deoxy-D-xylulose 5-phosphate + H+ + Nicotinamide adenine dinucleotide phosphate - reduced => 2-C-methyl-D-erythritol 4-phosphate + Nicotinamide adenine dinucleotide phosphate  (cytosol)
   Genes: WP_092384017.1

4. 2-C-methyl-D-erythritol 4-phosphate cytidylyltransferase, EC 2.7.7.60
   2-C-methyl-D-erythritol 4-phosphate + CTP + H+ => 4-(cytidine 5'-diphospho)-2-C-methyl-D-erythritol + Diphosphate  (cytosol)
   Genes: WP_092384049.1

5. 4-(cytidine 5'-diphospho)-2-C-methyl-D-erythritol kinase, EC 2.7.1.148
   4-(cytidine 5'-diphospho)-2-C-methyl-D-erythritol + ATP => 2-phospho-4-(cytidine 5'-diphospho)-2-C-methyl-D-erythritol + ADP + H+  (cytosol)
   Genes: WP_092387251.1

6. 2-C-methyl-D-erythritol 2,4-cyclodiphosphate synthase, EC 4.6.1.12
   2-phospho-4-(cytidine 5'-diphospho)-2-C-methyl-D-erythritol => 2-C-methyl-D-erythritol 2,4-cyclodiphosphate + CMP  (cytosol)
   Genes: WP_092389736.1

7. Pyridoxine 5'-phosphate synthase
   1-deoxy-D-xylulose 5-phosphate + Nicotinamide adenine dinucleotide + O-Phospho-4-hydroxy-L-threonine => CO2 + H+ + 2 H2O + Nicotinamide adenine dinucleotide - reduced + Pyridoxine 5'-phosphate + Phosphate  (cytosol)
   Genes: WP_092383035.1 and WP_092384088.1

8. Pyridoxine 5'-phosphate oxidase, EC 1.4.3.5
   O2 + Pyridoxine 5'-phosphate => Hydrogen peroxide + Pyridoxal 5'-phosphate  (cytosol)
   Genes: WP_092384422.1 or WP_092388729.1

9. D-alanine transaminase
   D-Alanine + Pyridoxal 5'-phosphate => Pyridoxamine 5'-phosphate + Pyruvate  (cytosol)
   Genes: WP_092384133.1

10. Pyridoxamine 5'-phosphate oxidase, EC 1.4.3.5
   H2O + O2 + Pyridoxamine 5'-phosphate => Hydrogen peroxide + Ammonium + Pyridoxal 5'-phosphate  (cytosol)
   Genes: WP_092388729.1

11. Alanine transaminase
   L-Alanine + Pyridoxal 5'-phosphate => Pyridoxamine 5'-phosphate + Pyruvate  (cytosol)
   Genes: WP_092384133.1

12. Thiazole phosphate synthesis
   ATP + L-Cysteine + 1-deoxy-D-xylulose 5-phosphate + L-Tyrosine => 4-Methyl-5-(2-phosphoethyl)-thiazole + L-Alanine + AMP + CO2 + H+ + H2O + Diphosphate + 4-Hydroxy-benzyl alcohol  (cytosol)
   Genes: WP_092384139.1 or WP_092384239.1

13. Thiamine-phosphate diphosphorylase, EC 2.5.1.3
   2-Methyl-4-amino-5-hydroxymethylpyrimidine diphosphate + 4-Methyl-5-(2-phosphoethyl)-thiazole + H+ => Diphosphate + Thiamin monophosphate  (cytosol)
   Genes: WP_092386948.1

14. Thiamine-phosphate kinase, EC 2.7.4.16
   ATP + Thiamin monophosphate => ADP + Thiamine diphosphate  (cytosol)
   Genes: WP_092384239.1 or WP_092388086.1

15. Thiamin pyrophosphatase, EC 3.6.1.15
   H2O + Thiamine diphosphate => H+ + Phosphate + Thiamin monophosphate  (cytosol)
   Genes: WP_092385311.1

16. S-adenosylmethione:2-demethylmenaquinone methyltransferase
   2-Demethylmenaquinone 8 + S-Adenosyl-L-methionine => S-Adenosyl-L-homocysteine + H+ + Menaquinone 8  (cytosol)
   Genes: WP_092385282.1 or WP_092388006.1

17. 4-amino-2-methyl-5-phosphomethylpyrimidine synthetase
   5-amino-1-(5-phospho-D-ribosyl)imidazole + H2O + Nicotinamide adenine dinucleotide => 4-Amino-2-methyl-5-phosphomethylpyrimidine + 2 Formate + 3 H+ + Nicotinamide adenine dinucleotide - reduced  (cytosol)
   Genes: WP_092384387.1

18. Phosphomethylpyrimidine kinase, EC 2.7.4.7
   4-Amino-2-methyl-5-phosphomethylpyrimidine + ATP => 2-Methyl-4-amino-5-hydroxymethylpyrimidine diphosphate + ADP  (cytosol)
   Genes: WP_092386946.1 or WP_092386948.1

19. 2-Methyl-4-amino-5-hydroxymethylpyrimidine diphosphatase
   2-Methyl-4-amino-5-hydroxymethylpyrimidine diphosphate + H2O => 4-Amino-2-methyl-5-phosphomethylpyrimidine + H+ + Phosphate  (cytosol)
   Genes: WP_092385311.1

20. 5-amino-6-(5-phosphoribosylamino)uracil reductase, EC 1.1.1.193
   5-Amino-6-(5'-phosphoribosylamino)uracil + H+ + Nicotinamide adenine dinucleotide phosphate - reduced => 5-Amino-6-(5'-phosphoribitylamino)uracil + Nicotinamide adenine dinucleotide phosphate  (cytosol)
   Genes: WP_092384231.1

21. Pyrimidine phosphatase, EC 3.1.3.-
   5-Amino-6-(5'-phosphoribitylamino)uracil + H2O => 4-(1-D-Ribitylamino)-5-aminouracil + Phosphate  (cytosol)
   Genes: WP_092384743.1

22. Riboflavin synthase, EC 2.5.1.78
   4-(1-D-Ribitylamino)-5-aminouracil + 3,4-dihydroxy-2-butanone 4-phosphate => 6,7-Dimethyl-8-(1-D-ribityl)lumazine + 2 H2O + Phosphate  (cytosol)
   Genes: WP_092384237.1

23. Riboflavin synthase, EC 2.5.1.9
   2 6,7-Dimethyl-8-(1-D-ribityl)lumazine => 4-(1-D-Ribitylamino)-5-aminouracil + Riboflavin  (cytosol)
   Genes: WP_092384233.1

24. Riboflavin kinase, EC 2.7.1.26
   ATP + Riboflavin => ADP + FMN + H+  (cytosol)
   Genes: WP_092383937.1

25. FMN adenylyltransferase, EC 2.7.7.2
   ATP + FMN + H+ => Flavin adenine dinucleotide oxidized + Diphosphate  (cytosol)
   Genes: WP_092383937.1

26. FMN reductase, EC 1.5.1.42
   FMN + H+ + Nicotinamide adenine dinucleotide - reduced => Reduced FMN + Nicotinamide adenine dinucleotide  (cytosol)
   Genes: WP_092383374.1 or WP_092387502.1

27. L-aspartate oxidase, EC 1.4.3.16
   L-Aspartate + O2 => H+ + Hydrogen peroxide + Iminoaspartate  (cytosol)
   Genes: WP_092384065.1

28. Quinolinate synthase, EC 2.5.1.72
   Dihydroxyacetone phosphate + Iminoaspartate => 2 H2O + Phosphate + Quinolinate  (cytosol)
   Genes: WP_092386420.1

29. Nicotinate-nucleotide diphosphorylase (carboxylating), EC 2.4.2.19
   2 H+ + 5-Phospho-alpha-D-ribose 1-diphosphate + Quinolinate => CO2 + Nicotinate D-ribonucleotide + Diphosphate  (cytosol)
   Genes: WP_092384440.1

30. Biotin synthase (ala-L producing)
   L-Cysteine + Dethiobiotin => L-Alanine + Biotin + 2 H+  (cytosol)
   Genes: WP_092383849.1

31. Biotin synthase, EC 2.8.1.6
   Dethiobiotin + 2 Sulfur <=> Biotin + Hydrogen sulfide  (cytosol)

32. Biotin synthase, EC 2.8.1.6
   S-Adenosyl-L-methionine + Dethiobiotin + Sulfur => Biotin + 5'-Deoxyadenosine + H+ + L-Methionine  (cytosol)
   Genes: WP_092383849.1

33. 5'-deoxyadenosine nuclosidase
   5'-Deoxyadenosine + H2O => 5'-deoxyribose + Adenine  (cytosol)

34. Chorismate pyruvate lyase, EC 4.1.3.40
   Chorismate => 4-Hydroxybenzoate + Pyruvate  (cytosol)
   Genes: WP_092388992.1

35. Hydroxybenzoate octaprenyltransferase, EC 2.5.1.39
   4-Hydroxybenzoate + All-trans-Octaprenyl diphosphate => 3-Octaprenyl-4-hydroxybenzoate + Diphosphate  (cytosol)
   Genes: WP_092388990.1

36. Octaprenyl-hydroxybenzoate decarboxylase, EC 4.1.1.98
   3-Octaprenyl-4-hydroxybenzoate + H+ => 2-Octaprenylphenol + CO2  (cytosol)
   Genes: WP_092383376.1

37. 2-Octaprenylphenol hydroxylase
   2-Octaprenylphenol + 0.5 O2 => 2-Octaprenyl-6-hydroxyphenol  (cytosol)
   Genes: WP_092388012.1

38. Cyclic pyranopterin monophosphate synthase, EC 4.1.99.18
   GTP + H2O => Cyclic pyranopterin monophosphate + Diphosphate  (cytosol)

39. Molybdopterin synthase
   Cyclic pyranopterin monophosphate + Cu2+ + 2 MoaD Protein with thiocarboxylate => 5 H+ + 2 MoaD Protein with carboxylate + Molybdopterin  (cytosol)
   Genes: WP_092385371.1 and WP_092385373.1

40. Molybdopterin synthase sulfurylase
   ATP + H+ + MoaD Protein with carboxylate => MoaD Protein with bound AMP + Diphosphate  (cytosol)
   Genes: WP_092387239.1

41. MoaD sulfuration (nadh, assumed)
   IscS with bound sulfur + MoaD Protein with bound AMP + Nicotinamide adenine dinucleotide - reduced => AMP + IscS sulfur acceptor protein + MoaD Protein with thiocarboxylate + Nicotinamide adenine dinucleotide  (cytosol)
   Genes: WP_092385373.1 and WP_092387514.1

42. ISC Cysteine desulfuration
   L-Cysteine + IscS sulfur acceptor protein => L-Alanine + IscS with bound sulfur  (cytosol)
   Genes: WP_092387514.1

43. Molybdopterin adenylyltransferase, EC 2.7.7.75
   ATP + H+ + Molybdopterin => Adenylated molybdopterin + Diphosphate  (cytosol)
   Genes: WP_092385369.1

44. Bis-molybdenum cofactor synthase
   Molybdenum cofactor + Adenylated molybdopterin => AMP + Bis-molybdenum cofactor + Cu2+  (cytosol)
   Genes: WP_092385367.1 or WP_092386223.1

45. Bis-molybdopterin guanine dinucleotide synthase (single GDP)
   Bis-molybdenum cofactor + GTP + H+ => Bis-molybdopterin mono-guanine dinucleotide + Diphosphate  (cytosol)
   Genes: WP_092386219.1

46. Bis-molybdopterin guanine dinucleotide synthase
   Bis-molybdopterin mono-guanine dinucleotide + GTP + H+ => Bis-molybdopterin guanine dinucleotide + Diphosphate  (cytosol)
   Genes: WP_092386219.1

47. Molybdenum cofactor synthase
   2 H+ + Molybdate + Adenylated molybdopterin => AMP + Cu2+ + H2O + Molybdenum cofactor  (cytosol)
   Genes: WP_092385367.1 or WP_092386223.1

48. 3,4-Dihydroxy-2-butanone-4-phosphate synthase, EC 4.1.99.12
   D-Ribulose 5-phosphate => 3,4-dihydroxy-2-butanone 4-phosphate + Formate + H+  (cytosol)
   Genes: WP_092384235.1

49. 2 3 dihydroxybenzoylserine hydrolase
   2,3-dihydroxybenzoylserine + H2O => 2,3-Dihydroxybenzoate + H+ + L-Serine  (cytosol)

50. 2,3-dihydroxybenzoate adenylate synthase, EC 2.7.7.58
   2,3-Dihydroxybenzoate + ATP + H+ => (2,3-Dihydroxybenzoyl)adenylate + Diphosphate  (cytosol)

51. Enterochelin synthase
   3 (2,3-Dihydroxybenzoyl)adenylate + 3 L-seryl-AMP => 6 AMP + Enterochelin + 9 H+  (cytosol)

52. (L-seryl)adenylate synthase
   ATP + H+ + L-Serine <=> Diphosphate + L-seryl-AMP  (cytosol)
   Genes: WP_092387540.1

53. Dihydrofolate synthase, EC 6.3.2.17
   ATP + Dihydropteroate + L-Glutamate => ADP + 7,8-Dihydrofolate + H+ + Phosphate  (cytosol)
   Genes: WP_092385157.1

54. Dihydrofolate reductase, EC 1.5.1.3
   7,8-Dihydrofolate + H+ + Nicotinamide adenine dinucleotide phosphate - reduced <=> Nicotinamide adenine dinucleotide phosphate + 5,6,7,8-Tetrahydrofolate  (cytosol)
   Genes: WP_092383804.1 or WP_092387687.1

55. 1-hydroxy-2-methyl-2-(E)-butenyl 4-diphosphate reductase (dmpp), EC 1.17.1.2
   H+ + 1-hydroxy-2-methyl-2-(E)-butenyl 4-diphosphate + Nicotinamide adenine dinucleotide - reduced => Dimethylallyl diphosphate + H2O + Nicotinamide adenine dinucleotide  (cytosol)
   Genes: WP_092386584.1

56. Dimethylallyltranstransferase, EC 2.5.1.1
   Dimethylallyl diphosphate + Isopentenyl diphosphate => Geranyl diphosphate + Diphosphate  (cytosol)
   Genes: WP_092383142.1

57. Geranyltranstransferase, EC 2.5.1.10
   Geranyl diphosphate + Isopentenyl diphosphate => Farnesyl diphosphate + Diphosphate  (cytosol)
   Genes: WP_092383142.1

58. Heme O synthase, EC 2.5.1.-
   Farnesyl diphosphate + H2O + Protoheme => Heme O + Diphosphate  (cytosol)
   Genes: WP_092389272.1

59. Octaprenyl pyrophosphate synthase, EC 2.5.1.90
   Farnesyl diphosphate + 5 Isopentenyl diphosphate => All-trans-Octaprenyl diphosphate + 5 Diphosphate  (cytosol)
   Genes: WP_092383721.1

60. 1,4-dihydroxy-2-naphthoate octaprenyltransferase, EC 2.5.1.74
   1,4-Dihydroxy-2-naphthoate + H+ + All-trans-Octaprenyl diphosphate => 2-Demethylmenaquinol 8 + CO2 + Diphosphate  (cytosol)
   Genes: WP_092383349.1

61. S-adenosylmethione:2-demthylmenaquinole methyltransferase (menaquinone 8), EC 2.1.1.163
   2-Demethylmenaquinol 8 + S-Adenosyl-L-methionine => S-Adenosyl-L-homocysteine + H+ + Menaquinol 8  (cytosol)
   Genes: WP_092383150.1 or WP_092388006.1

62. Undecaprenyl diphosphate synthase, EC 2.5.1, 2.5.1.31, 2.5.1.
   Farnesyl diphosphate + 8 Isopentenyl diphosphate => 8 Diphosphate + Undecaprenyl diphosphate  (cytosol)
   Genes: WP_092384013.1

63. Erythrose 4-phosphate dehydrogenase, EC 1.2.1.72
   D-Erythrose 4-phosphate + H2O + Nicotinamide adenine dinucleotide <=> 4-Phospho-D-erythronate + 2 H+ + Nicotinamide adenine dinucleotide - reduced  (cytosol)
   Genes: WP_092387719.1 or WP_092389472.1

64. Erythronate 4-phosphate (4per) dehydrogenase, EC 1.1.1.290
   4-Phospho-D-erythronate + Nicotinamide adenine dinucleotide <=> H+ + Nicotinamide adenine dinucleotide - reduced + 2-Oxo-3-hydroxy-4-phosphobutanoate  (cytosol)
   Genes: WP_092385177.1

65. O-Phospho-4-hydroxy-L-threonine:2-oxoglutarate aminotransferase, EC 2.6.1.52
   L-Glutamate + 2-Oxo-3-hydroxy-4-phosphobutanoate <=> 2-Oxoglutarate + O-Phospho-4-hydroxy-L-threonine  (cytosol)
   Genes: WP_092386594.1

66. 4-Hydroxy-L-threonine synthase, EC 4.2.3.1
   H2O + O-Phospho-4-hydroxy-L-threonine => 4-Hydroxy-L-threonine + Phosphate  (cytosol)
   Genes: WP_092383951.1

67. FAD reductase, EC 1.5.1.45
   Flavin adenine dinucleotide oxidized + H+ + Nicotinamide adenine dinucleotide - reduced => Flavin adenine dinucleotide reduced + Nicotinamide adenine dinucleotide  (cytosol)
   Genes: WP_092383374.1

68. Fe(III) reduction
   Flavin adenine dinucleotide reduced + 2 Fe3+ => Flavin adenine dinucleotide oxidized + 2 Fe2+ + 2 H+  (cytosol)
   Genes: WP_092383374.1

69. Ferrochelatase, EC 4.99.1.1
   Fe2+ + Protoporphyrin => 2 H+ + Protoheme  (cytosol)
   Genes: WP_092387210.1

70. SUF [2Fe-2S] Synthesis II
   ATP + Flavin adenine dinucleotide reduced + 2 Fe2+ + H2O + SufBCD with bound [2Fe-2S] cluster + 2 SufSE with bound sulfur => ADP + Flavin adenine dinucleotide oxidized + 7 H+ + Phosphate + SufBCD with two bound [2Fe-2S] clusters + 2 SufSE sulfur acceptor complex  (cytosol)

71. SUF [4Fe-4S] Reduction
   Flavin adenine dinucleotide reduced + 2 H+ + SufBCD with two bound [2Fe-2S] clusters => Flavin adenine dinucleotide oxidized + SufBCD with bound [4Fe-4S] cluster  (cytosol)
   Genes: WP_092385256.1 and WP_092385258.1 and WP_092385260.1

72. SUF [4Fe-4S] Transfer
   4 H+ + SufBCD with bound [4Fe-4S] cluster => [4Fe-4S] iron-sulfur cluster + SufBCD scaffold complex  (cytosol)
   Genes: WP_092385256.1 and WP_092385258.1 and WP_092385260.1 and WP_092385264.1

73. Lipoate synthase
   [4Fe-4S] iron-sulfur cluster + 2 S-Adenosyl-L-methionine + H+ + Nicotinamide adenine dinucleotide + Octanoate (protein bound) => [2Fe-2S] iron-sulfur cluster + 2 5'-Deoxyadenosine + 2 Fe2+ + Lipoate (protein bound) + 2 L-Methionine + Nicotinamide adenine dinucleotide - reduced  (cytosol)
   Genes: WP_092386986.1

74. Biotin synthase
   [2Fe-2S] iron-sulfur cluster + S-Adenosyl-L-methionine + Dethiobiotin => [2Fe-1S] desulfurated iron-sulfur cluster + Biotin + 5'-Deoxyadenosine + H+ + L-Methionine  (cytosol)
   Genes: WP_092383849.1

75. SUF [2Fe-2S] regeneration
   [2Fe-1S] desulfurated iron-sulfur cluster + ATP + H2O + SufBCD scaffold complex + SufSE with bound sulfur => ADP + 5 H+ + Phosphate + SufBCD with bound [2Fe-2S] cluster + SufSE sulfur acceptor complex  (cytosol)
   Genes: WP_092385256.1 and WP_092385258.1 and WP_092385260.1 and WP_092385262.1 and WP_092385268.1

76. SUF [2Fe-2S] Transfer
   4 H+ + SufBCD with bound [2Fe-2S] cluster => [2Fe-2S] iron-sulfur cluster + SufBCD scaffold complex  (cytosol)
   Genes: WP_092385256.1 and WP_092385258.1 and WP_092385260.1 and WP_092385264.1

77. SUF Cysteine desulfuration
   L-Cysteine + SufSE sulfur acceptor complex => L-Alanine + SufSE with bound sulfur  (cytosol)
   Genes: WP_092385262.1 and WP_092385268.1

78. Sirohydrochlorin ferrochelatase, EC 4.99.1.4
   Fe2+ + Sirohydrochlorin => 3 H+ + Siroheme  (cytosol)
   Genes: WP_092385793.1

79. Gamma-glutamylcysteine synthetase, EC 6.3.2.2
   ATP + L-Cysteine + L-Glutamate => ADP + Gamma-L-Glutamyl-L-cysteine + H+ + Phosphate  (cytosol)
   Genes: WP_092388110.1

80. Glutathione synthetase, EC 6.3.2.3
   ATP + Gamma-L-Glutamyl-L-cysteine + Glycine => ADP + Reduced glutathione + H+ + Phosphate  (cytosol)
   Genes: WP_092387645.1 or WP_092388146.1

81. Formaldehyde glutathione ligase (spontaneous), EC 4.4.1.22
   Formaldehyde + Reduced glutathione <=> Hydroxymethylglutathione  (cytosol)
   Genes: none (spontaneous)

82. Formaldehyde dehydrogenase, EC 1.1.1, 1.1.1.284
   Hydroxymethylglutathione + Nicotinamide adenine dinucleotide <=> S-Formylglutathione + H+ + Nicotinamide adenine dinucleotide - reduced  (cytosol)
   Genes: WP_092386756.1

83. S-Formylglutathione hydralase, EC 3.1.2.12
   S-Formylglutathione + H2O => Formate + Reduced glutathione + H+  (cytosol)
   Genes: WP_092386754.1

84. Glutathione oxidoreductase, EC 1.8.1.7
   Oxidized glutathione + H+ + Nicotinamide adenine dinucleotide phosphate - reduced <=> 2 Reduced glutathione + Nicotinamide adenine dinucleotide phosphate  (cytosol)
   Genes: WP_092385659.1

85. Glutathione hydralase (periplasmic), EC 3.4.19, 3.4.19.13
   Reduced glutathione + H2O => Cys-Gly + L-Glutamate  (periplasm)
   Genes: WP_092389344.1

86. GTP cyclohydrolase I, EC 3.5.4.16
   GTP + H2O => 2-Amino-4-hydroxy-6-(erythro-1,2,3-trihydroxypropyl)dihydropteridine triphosphate + Formate + H+  (cytosol)
   Genes: WP_092383807.1

87. Dihydroneopterin triphosphate pyrophosphatase, EC 3.6.1.67
   2-Amino-4-hydroxy-6-(erythro-1,2,3-trihydroxypropyl)dihydropteridine triphosphate + H2O => Dihydroneopterin monophosphate + H+ + Diphosphate  (cytosol)
   Genes: WP_092383120.1 or WP_092384051.1 or WP_092386190.1 or WP_092386638.1 or WP_092386658.1 or WP_092389865.1

88. Dihydroneopterin monophosphate dephosphorylase, EC 3.6.1.-
   Dihydroneopterin monophosphate + H2O => Dihydroneopterin + Phosphate  (cytosol)
   Genes: WP_092383120.1 or WP_092386190.1 or WP_092386638.1 or WP_092386658.1 or WP_092389865.1

89. GTP diphosphokinase, EC 2.7.6.5
   ATP + GTP => AMP + Guanosine 3'-diphosphate 5'-triphosphate + H+  (cytosol)
   Genes: WP_092384098.1

90. Guanosine-5'-triphosphate,3'-diphosphate diphosphatase, EC 3.6.1.40
   Guanosine 3'-diphosphate 5'-triphosphate + H2O => H+ + Phosphate + Guanosine 3',5'-bis(diphosphate)  (cytosol)
   Genes: WP_092383382.1

91. Guanosine-3',5'-bis(diphosphate) 3'-diphosphatase, EC 3.1.7.2
   H2O + Guanosine 3',5'-bis(diphosphate) => GDP + Diphosphate  (cytosol)
   Genes: WP_092389944.1

92. Hydroxymethylpyrimidine kinase (ATP), EC 2.7.1.49
   4-Amino-5-hydroxymethyl-2-methylpyrimidine + ATP => 4-Amino-2-methyl-5-phosphomethylpyrimidine + ADP + H+  (cytosol)
   Genes: WP_092386946.1 or WP_092386948.1 or WP_092387570.1

93. 1-hydroxy-2-methyl-2-(E)-butenyl 4-diphosphate reductase (ipdp), EC 1.17.1.2
   H+ + 1-hydroxy-2-methyl-2-(E)-butenyl 4-diphosphate + Nicotinamide adenine dinucleotide - reduced => H2O + Isopentenyl diphosphate + Nicotinamide adenine dinucleotide  (cytosol)
   Genes: WP_092383745.1 or WP_092386584.1

94. Lipoyl(octanoyl) transferase
   H+ + Octanoyl-ACP (n-C8:0ACP) => Acyl carrier protein + Octanoate (protein bound)  (cytosol)
   Genes: WP_092386999.1

95. 3-methyl-2-oxobutanoate hydroxymethyltransferase, EC 2.1.2.11
   3-Methyl-2-oxobutanoate + H2O + 5,10-Methylenetetrahydrofolate => 2-Dehydropantoate + 5,6,7,8-Tetrahydrofolate  (cytosol)
   Genes: WP_092389452.1

96. 2-dehydropantoate 2-reductase, EC 1.1.1.169
   2-Dehydropantoate + H+ + Nicotinamide adenine dinucleotide phosphate - reduced => Nicotinamide adenine dinucleotide phosphate + (R)-Pantoate  (cytosol)
   Genes: WP_092384456.1 or WP_092384901.1

97. Pantothenate synthase, EC 6.3.2.1
   Beta-Alanine + ATP + (R)-Pantoate => AMP + H+ + (R)-Pantothenate + Diphosphate  (cytosol)
   Genes: WP_092389450.1

98. Pantothenate kinase, EC 2.7.1.33
   ATP + (R)-Pantothenate => D-4'-Phosphopantothenate + ADP + H+  (cytosol)
   Genes: WP_092387953.1

99. NAD diphosphatase, EC 3.6.1.9
   H2O + Nicotinamide adenine dinucleotide => AMP + 2 H+ + NMN  (cytosol)
   Genes: WP_092384609.1 or WP_092384885.1

100. NMN nucleosidase, EC 3.2.2.14
   H2O + NMN => H+ + Nicotinamide + Alpha-D-Ribose 5-phosphate  (cytosol)

101. Nicotinamidase, EC 3.5.1.19
   H2O + Nicotinamide => Nicotinate + Ammonium  (cytosol)
   Genes: WP_092388627.1

102. NAD kinase, EC 2.7.1.23
   ATP + Nicotinamide adenine dinucleotide => ADP + H+ + Nicotinamide adenine dinucleotide phosphate  (cytosol)
   Genes: WP_092385110.1

103. NAD synthase (nh3), EC 6.3.1.5
   ATP + Deamino-NAD+ + Ammonium => AMP + H+ + Nicotinamide adenine dinucleotide + Diphosphate  (cytosol)
   Genes: WP_092384147.1

104. Nmn hydrolysis, EC 3.1.3.5
   H2O + NMN => Phosphate + N Ribosylnicotinamide C11H15N2O5  (extracellular space)
   Genes: WP_092384789.1

105. Naphthoate synthase, EC 4.1.3.36
   O-Succinylbenzoyl-CoA => Coenzyme A + 1,4-Dihydroxy-2-naphthoate  (cytosol)
   Genes: WP_092385842.1

106. Phosphopantothenoylcysteine decarboxylase, EC 4.1.1.36
   N-((R)-4-Phosphopantothenoyl)-L-cysteine + H+ => CO2 + Pantetheine 4'-phosphate  (cytosol)
   Genes: WP_092389954.1

107. Pantetheine-phosphate adenylyltransferase, EC 2.7.7.3
   ATP + H+ + Pantetheine 4'-phosphate => Dephospho-CoA + Diphosphate  (cytosol)
   Genes: WP_092389348.1

108. Dephospho-CoA kinase, EC 2.7.1.24
   ATP + Dephospho-CoA => ADP + Coenzyme A + H+  (cytosol)
   Genes: WP_092384055.1

109. Ribosylnicotinamide kinase, EC 2.7.1.22
   ATP + N Ribosylnicotinamide C11H15N2O5 => ADP + H+ + NMN  (cytosol)
   Genes: WP_092383505.1

110. Coproporphyrinogen oxidase (O2 required), EC 1.3.3.3
   Coproporphyrinogen III + 2 H+ + O2 => 2 CO2 + 2 H2O + Protoporphyrinogen IX  (cytosol)
   Genes: WP_092385781.1 or WP_092388783.1

111. Protoporphyrinogen oxidase (aerobic), EC 1.3.3.4
   1.5 O2 + Protoporphyrinogen IX => 3 H2O + Protoporphyrin  (cytosol)
   Genes: WP_092383184.1 or WP_092387241.1

112. Oxygen Independent coproporphyrinogen-III oxidase, EC 1.3.99.22
   2 S-Adenosyl-L-methionine + Coproporphyrinogen III => 2 CO2 + 2 5'-Deoxyadenosine + 2 L-Methionine + Protoporphyrinogen IX  (cytosol)
   Genes: WP_092384335.1 or WP_092388189.1

113. Glutamate-1-semialdehyde aminotransferase, EC 5.4.3.8
   L-Glutamate 1-semialdehyde <=> 5-Amino-4-oxopentanoate  (cytosol)
   Genes: WP_092386950.1

114. Porphobilinogen synthase, EC 4.2.1.24
   2 5-Amino-4-oxopentanoate => H+ + 2 H2O + Porphobilinogen  (cytosol)
   Genes: WP_092383386.1

115. Hydroxymethylbilane synthase, EC 4.3.1.8
   H2O + 4 Porphobilinogen => Hydroxymethylbilane + 4 Ammonium  (cytosol)
   Genes: WP_092389500.1

116. Uroporphyrinogen-III synthase, EC 4.2.1.75
   Hydroxymethylbilane => H2O + Uroporphyrinogen III  (cytosol)
   Genes: WP_092383367.1 or WP_092383967.1

117. Uroporphyrinogen methyltransferase, EC 2.1.1.107
   2 S-Adenosyl-L-methionine + Uroporphyrinogen III => 2 S-Adenosyl-L-homocysteine + Dihydrosirohydrochlorin + H+  (cytosol)
   Genes: WP_092383370.1 or WP_092383967.1 or WP_092385066.1 or WP_092385793.1

118. Sirohydrochlorin dehydrogenase (NAD), EC 1.3.1.76
   Dihydrosirohydrochlorin + Nicotinamide adenine dinucleotide => H+ + Nicotinamide adenine dinucleotide - reduced + Sirohydrochlorin  (cytosol)
   Genes: WP_092385793.1

119. Uroporphyrinogen decarboxylase (uroporphyrinogen III), EC 4.1.1.37
   4 H+ + Uroporphyrinogen III => 4 CO2 + Coproporphyrinogen III  (cytosol)
   Genes: WP_092383628.1

120. Glutamyl-tRNA reductase, EC 1.2.1.70
   L-Glutamyl-tRNA(Glu) + H+ + Nicotinamide adenine dinucleotide phosphate - reduced => L-Glutamate 1-semialdehyde + Nicotinamide adenine dinucleotide phosphate + TRNA (Glu)  (cytosol)
   Genes: WP_092387245.1

121. Glutamyl-tRNA synthetase, EC 6.1.1.24
   ATP + L-Glutamate + TRNA (Glu) => AMP + L-Glutamyl-tRNA(Glu) + Diphosphate  (cytosol)
   Genes: WP_092382942.1 or WP_092386136.1